Amino acid metabolism > degradation > aromatic amino acid > tyrosine > maleylacetoacetate isomerase
Triticum dicoccoides, MapMan bin assignment (PLAZA 5.0)

Identifier: 4.2.8.4.3
Parent bin: Amino acid metabolism > degradation > aromatic amino acid > tyrosine

Genes assigned to this bin (7):
- LOC119299202 (glutathione S-transferase Z1-like)
- LOC119302477 (glutathione S-transferase-like)
- LOC119307423 (glutathione S-transferase zeta class-like)
- LOC119307436 (glutathione S-transferase-like)
- LOC119331711 (glutathione S-transferase-like)
- LOC119338249 (glutathione S-transferase-like)
- TRIDC5BG049130
